Adenosylcobalamin biosynthesis in Leptospira tipperaryensis

Class: Cofactor biosynthesis. Proteins placed by automatic annotation (unreviewed entries).

Sub-pathway: cob(II)yrinate a,c-diamide from sirohydrochlorin (anaerobic route)
Step 6 of 10: cobalt-precorrin-5B (C(1))-methyltransferase (EC 2.1.1.195). Genes: cbiD (A0128_21195, A0A1D7V3U8)
  Co-precorrin-5B + S-adenosyl-L-methionine = Co-precorrin-6A + S-adenosyl-L-homocysteine [RHEA:26285]
Step 10 of 10: cobyrinate a,c-diamide synthase (glutamine-hydrolyzing) (EC 6.3.5.11). Genes: cbiA (A0128_21240, A0A1D7V3W8)
  cob(II)yrinate + 2 L-glutamine + 2 ATP + 2 H2O = cob(II)yrinate a,c diamide + 2 L-glutamate + 2 ADP + 2 phosphate + 2 H(+) [RHEA:26289]

Sub-pathway: adenosylcobalamin from cob(II)yrinate a,c-diamide
Step 2 of 7: corrinoid adenosyltransferase (EC 2.5.1.17). Genes: A0128_09795 (A0A1D7V2H7)
  2 cob(II)alamin + reduced [electron-transfer flavoprotein] + 2 ATP = 2 adenosylcob(III)alamin + 2 triphosphate + oxidized [electron-transfer flavoprotein] + 3 H(+) [RHEA:28671]
  2 cob(II)yrinate a,c diamide + reduced [electron-transfer flavoprotein] + 2 ATP = 2 adenosylcob(III)yrinate a,c-diamide + 2 triphosphate + oxidized [electron-transfer flavoprotein] + 3 H(+) [RHEA:11528]
Step 5 of 7: adenosylcobinamide-phosphate guanylyltransferase (EC 2.7.7.62); adenosylcobinamide kinase (EC 2.7.1.156). Genes: A0128_21255 (A0A1D7V3X2)
  adenosylcob(III)inamide phosphate + GTP + H(+) = adenosylcob(III)inamide-GDP + diphosphate [RHEA:22712]
  adenosylcob(III)inamide + ATP = adenosylcob(III)inamide phosphate + ADP + H(+) [RHEA:15769]
  adenosylcob(III)inamide + GTP = adenosylcob(III)inamide phosphate + GDP + H(+) [RHEA:15765]
Step 7 of 7: adenosylcobinamide-GDP ribazoletransferase (EC 2.7.8.26). Genes: cobS (A0128_18660, A0A1D7V2X4)
  alpha-ribazole 5'-phosphate + adenosylcob(III)inamide-GDP = adenosylcob(III)alamin 5'-phosphate + GMP + H(+) [RHEA:23560]
  alpha-ribazole + adenosylcob(III)inamide-GDP = adenosylcob(III)alamin + GMP + H(+) [RHEA:16049]

Not placed at a step:
Other members. Genes: A0128_21205 (A0A1D7V3W1), A0128_21210 (A0A1D7V3W4), cobQ (A0128_21260, A0A1D7V3X5), A0128_21200 (A0A1D7V3X7), A0128_21220 (A0A1D7V3Y4), cobD (A0128_21265, A0A1D7V401), A0128_21225 (A0A1D7V408)
